A KEGG organism pathway
Organism: Candidatus Nitricoxidivorans perseverans (Prokaryotes > Bacteria > Betaproteobacteria > Nitricoxidivorans)
Derived from the reference map by orthology, which does not show that the pathway is active here.

[Reactions]
  Succinate + Quinone => Fumarate + Hydroquinone. Quinone + Succinate <=> Hydroquinone + Fumarate (R02164, EC 1.3.5.1). Catalysed by succinate dehydrogenase flavoprotein subunit: sdhA (OHM77_04230); succinate dehydrogenase iron-sulfur subunit: OHM77_04225; succinate dehydrogenase cytochrome b subunit: sdhC (OHM77_04240); succinate dehydrogenase membrane anchor subunit: sdhD (OHM77_04235).
  Ubiquinone + NADH + H+ => Ubiquinol + NAD+. Ubiquinone + NADH + H+ + 4 H+ <=> Ubiquinol + NAD+ + 4 H+ (R11945, EC 7.1.1.2). Catalysed by NADH-quinone oxidoreductase subunit A: OHM77_13380; NADH-quinone oxidoreductase subunit B: OHM77_13385; NADH-quinone oxidoreductase subunit C: OHM77_13390; NADH-quinone oxidoreductase subunit D: OHM77_13395; NADH-quinone oxidoreductase subunit E: nuoE (OHM77_13400); NADH-quinone oxidoreductase subunit F: OHM77_12865, nuoF (OHM77_13405); NADH-quinone oxidoreductase subunit G: nuoG (OHM77_13410); NADH-quinone oxidoreductase subunit H: nuoH (OHM77_13415); NADH-quinone oxidoreductase subunit I: nuoI (OHM77_13420); NADH-quinone oxidoreductase subunit J: OHM77_13425; NADH-quinone oxidoreductase subunit K: nuoK (OHM77_13430); NADH-quinone oxidoreductase subunit L: nuoL (OHM77_13435); NADH-quinone oxidoreductase subunit M: OHM77_13440; NADH-quinone oxidoreductase subunit N: nuoN (OHM77_13445).

[Other genes on the map]
  cyoE (OHM77_13125): heme o synthase [K02257; EC 2.5.1.141]
  OHM77_13130: cbb3-type cytochrome c oxidase subunit I [K02274; EC 7.1.1.9]
  OHM77_13135: hypothetical protein [K02275; EC 7.1.1.9]
  OHM77_13145: COX15/CtaA family protein [K02259; EC 1.17.99.9]
  OHM77_13150: COX15/CtaA family protein [K02259; EC 1.17.99.9]
  ccoN (OHM77_12965): cytochrome-c oxidase, cbb3-type subunit I [K00404; EC 7.1.1.9]
  ccoO (OHM77_12970): cytochrome-c oxidase, cbb3-type subunit II [K00405]
  OHM77_12975: cbb3-type cytochrome c oxidase subunit 3 [K00407]
  ccoP (OHM77_12980): cytochrome-c oxidase, cbb3-type subunit III [K00406]
  OHM77_07755: c-type cytochrome [K08738]
  OHM77_08215: c-type cytochrome [K08738]
  atpA (OHM77_09300): F0F1 ATP synthase subunit alpha [K02111; EC 7.1.2.2, 7.2.2.1]
  atpD (OHM77_09310): F0F1 ATP synthase subunit beta [K02112; EC 7.1.2.2, 7.2.2.1]
  atpG (OHM77_09305): F0F1 ATP synthase subunit gamma [K02115]
  OHM77_09295: F0F1 ATP synthase subunit delta [K02113]
  OHM77_09315: F0F1 ATP synthase subunit epsilon [K02114]
  atpB (OHM77_09280): F0F1 ATP synthase subunit A [K02108]
  OHM77_09290: F0F1 ATP synthase subunit B [K02109]
  atpE (OHM77_09285): F0F1 ATP synthase subunit C [K02110]
  ppk1 (OHM77_02345): polyphosphate kinase 1 [K00937; EC 2.7.4.1]

This pathway is Oxidative phosphorylation - Candidatus Nitricoxidivorans perseverans.
KEGG pathway npv00190
Class: Metabolism > Energy metabolism

[Modules complete in this genome]
  Cytochrome c oxidase, cbb3-type (M00156)
  NADH:quinone oxidoreductase, prokaryotes (M00144)
  Succinate dehydrogenase, prokaryotes (M00149)
  F-type ATPase, prokaryotes and chloroplasts (M00157)
